KBase model GCF_000151105.2: Propanoate metabolism
Organism: Thermococcus barophilus MP
3 reactions and 7 genes.
The model file names no subsystems; reactions are grouped by the subsystem or pathway that their identifiers have in BiGG, VMH, KEGG or MetaCyc, so a group may be only a fragment of its pathway.

reaction | equation | compartment | EC | gene rule | PMID
(S)-methylmalonyl-CoA carboxy-lyase (propanoyl-CoA-forming) | H+ + D-methylmalonyl-CoA => CO2 + Propionyl-CoA | cytosol | 4.1.1.41, 4.1.1.94, 7.2.4.3 | TERMP_RS00405 or TERMP_RS00390 | -
Propanoate:CoA ligase (ADP-forming) | ATP + CoA + Propionate <=> ADP + Phosphate + Propionyl-CoA | cytosol | 6.2.1.13 | TERMP_RS05845 and TERMP_RS03845 and TERMP_RS05850 and acs and acs | -
Acetoacetyl-CoA:acetate CoA-transferase | Acetate + Acetoacetyl-CoA <=> Acetyl-CoA + Acetoacetate | cytosol | 2.8.3.-, 2.8.3.8 | TERMP_RS04975 | -